Entner-Doudoroff pathway in Gibbsiella quercinecans

Class: Carbohydrate metabolism. Proteins placed by automatic annotation (unreviewed entries).

Member: phosphogluconate dehydratase (EC 4.2.1.12). Genes: edd (AWC35_13420, A0A250B8I6)
  6-phospho-D-gluconate = 2-dehydro-3-deoxy-6-phospho-D-gluconate + H2O [RHEA:17277]
